Organism: Bibersteinia trehalosi USDA-ARS-USMARC-192, genome GCF_000347595.1 (Gammaproteobacteria); 1 of 2 orthologous groups of one pathway present.

- AsnA, Asparagine synthetase A (COG2502; EC 6.3.1.1): WQG_RS01665 (WP_015431760.1, 330 aa)
Not found in this genome: AsnB (COG0367)

Pathway or system: Asparagine biosynthesis.
